MapMan bin: Solute transport > carrier-mediated transport > BART superfamily > AEC family > auxin transporter (PILS-type)
Species: Ostreococcus lucimarinus
Database: MapMan bin assignment (Mercator4 X4, Ensembl Plants 39)
Identifier: 24.2.5.2.2
Parent bin: Solute transport > carrier-mediated transport > BART superfamily > AEC family

Genes assigned to this bin (1):
- OSTLU_93051 (AEC family transporter: auxin efflux)
